SUMOylation of DNA damage response and repair proteins

Organism: Danio rerio
Source: Reactome R-DRE-3108214

Inferred computationally, by protein orthology, from the curated human pathway; names of forms and residue numbers follow that pathway's proteins.

Part of: SUMO E3 ligases SUMOylate target proteins

Evidence (PubMed): 23781231, 24926426, 23122649, 23416108, 23746258, 22357966, 21664912, 22018829, 21486569, 21896653

Steps (the source gives no order):

Step 1: PIAS1,2-1 SUMOylates XRCC4 with SUMO1
XRCC4 + SUMO1:C93-UBE2I -> UBE2I (ube2ib) + monoSUMO1-K210-XRCC4
Compartment: nucleoplasm
Catalysed by: PIAS1, SUMO transferase activity
Where:
  SUMO1:C93-UBE2I = complex of UBE2I-G97-SUMO1, SUMO1-C93-UBE2I (ube2ib)
  UBE2I-G97-SUMO1: with S-(glycyl)-L-cysteine (Cys-Gly) at 97
  SUMO1-C93-UBE2I (ube2ib): with S-(glycyl)-L-cysteine (Cys-Gly) at 93
  monoSUMO1-K210-XRCC4: with sumoylated lysine at 210
Evidence (PubMed): 16478998
Follows, from another pathway: Transfer of SUMO1 from E1 to UBE2I (UBC9) (in SUMO is transferred from E1 to E2 (UBE2I, UBC9))

Step 2: PIAS4 SUMOylates PARP1 with SUMO2,3
4 UBE2I:SUMO2,UBE2I:SUMO3 + PARP1 -> 4 UBE2I (ube2ib) + polySUMO2,3-K203,K486-PARP1 (parp1)
Compartment: nucleoplasm
Catalysed by: PIAS4 (pias4a), SUMO transferase activity
Where:
  UBE2I:SUMO2,UBE2I:SUMO3 = any of SUMO2:UBE2I, SUMO3:UBE2I
  SUMO2:UBE2I = complex of UBE2I-G93-SUMO2 (sumo2b), SUMO2-C93-UBE2I (ube2ib)
  UBE2I-G93-SUMO2 (sumo2b): with S-(glycyl)-L-cysteine (Cys-Gly) at 93
  SUMO2-C93-UBE2I (ube2ib): with S-(glycyl)-L-cysteine (Cys-Gly) at 93
  SUMO3:UBE2I = complex of sumo2 (sumo2b)(1-92) {S-(glycyl)-L-cysteine (Cys-Gly) at 92}, SUMO3-C93-UBE2I (ube2ib)
  SUMO3-C93-UBE2I (ube2ib): with S-(glycyl)-L-cysteine (Cys-Gly) at 93
  polySUMO2,3-K203,K486-PARP1 (parp1): with sumoylated lysine at 203, sumoylated lysine at 486
Evidence (PubMed): 25218447, 19779455, 23750026, 24782567

Step 3: SUMOylation of RPA1 (RPA70) with SUMO2,3
4 UBE2I:SUMO2,UBE2I:SUMO3 + RPA1 -> 4 UBE2I (ube2ib) + polySUMO2,3-K449,K577-RPA1
Compartment: nucleoplasm
Catalysed by: UBE2I:SUMO2,UBE2I:SUMO3, SUMO transferase activity (active unit: UBE2I (ube2ib))
Where:
  polySUMO2,3-K449,K577-RPA1: with sumoylated lysine at 449, sumoylated lysine at 577
Evidence (PubMed): 24782567, 20705237

Step 4: SUMOylation of TDG with SUMO2,3
2 UBE2I:SUMO2,UBE2I:SUMO3 + TDG -> 2 UBE2I (ube2ib) + tdg.2
Compartment: nucleoplasm
Catalysed by: UBE2I:SUMO2,UBE2I:SUMO3, SUMO transferase activity (active unit: UBE2I (ube2ib))
Where:
  tdg.2: with sumoylated lysine at 330
Evidence (PubMed): 25218447, 11889051, 24782567, 16626738

Step 5: SUMOylation of TDG with SUMO1
TDG + SUMO1:C93-UBE2I -> UBE2I (ube2ib) + tdg.2
Compartment: nucleoplasm
Catalysed by: SUMO1:C93-UBE2I, SUMO transferase activity (active unit: UBE2I (ube2ib))
Evidence (PubMed): 21284855, 11889051, 15823533, 18691969, 15959518
Follows, from another pathway: Transfer of SUMO1 from E1 to UBE2I (UBC9) (in SUMO is transferred from E1 to E2 (UBE2I, UBC9))

Step 6: SUMOylation of MDC1 with SUMO2,3
2 UBE2I:SUMO2,UBE2I:SUMO3 + MDC1 -> 2 UBE2I (ube2ib) + polySUMO2,3-K1840-MDC1
Compartment: nucleoplasm
Catalysed by: UBE2I:SUMO2,UBE2I:SUMO3, SUMO transferase activity (active unit: UBE2I (ube2ib))
Where:
  polySUMO2,3-K1840-MDC1: with sumoylated lysine at 1840
Evidence (PubMed): 25218447, 22635276, 22661230, 24782567

Step 7: SUMOylation of RAD52 with SUMO1
RAD52 + 3 SUMO1:C93-UBE2I -> 3 UBE2I (ube2ib) + monoSUMO1-K411,K412,K414-RAD52
Compartment: nucleoplasm
Catalysed by: SUMO1:C93-UBE2I, SUMO transferase activity (active unit: UBE2I (ube2ib))
Where:
  monoSUMO1-K411,K412,K414-RAD52: with sumoylated lysine at 411, sumoylated lysine at 412, sumoylated lysine at 414
Evidence (PubMed): 20190268
Follows, from another pathway: Transfer of SUMO1 from E1 to UBE2I (UBC9) (in SUMO is transferred from E1 to E2 (UBE2I, UBC9))

Step 8: CBX4 (Pc2) SUMOylates CETN2 with SUMO2,3
2 UBE2I:SUMO2,UBE2I:SUMO3 + Homologues of CETN2 -> 2 UBE2I (ube2ib) + Homologues of polySUMO2,3-CETN2
Compartment: nucleoplasm
Catalysed by: PRC1 complex, SUMO transferase activity (active unit: cbx7a)
Where:
  Homologues of CETN2 = any of CETN2, cetn4
  Homologues of polySUMO2,3-CETN2 = any of polySUMO2,3-CETN2, cetn4 {sumoylated lysine}
  polySUMO2,3-CETN2: with sumoylated lysine
  PRC1 complex = complex of PHC1,PHC2,PHC3, bmi1a, RNF2, CBX2,CBX4,CBX8, Ghost homologue of SCMH1-2
  PHC1,PHC2,PHC3 = any of Homologues of PHC1, phc2b(1-858)
  Homologues of PHC1 = any of PHC1, phc2b(1-1004), PHC1 (phc2a)
  CBX2,CBX4,CBX8 = any of CBX2, cbx7a, cbx8a
Evidence (PubMed): 19706679

Step 9: PIAS4 SUMOylates PARP1 with SUMO1
PARP1 + 2 SUMO1:C93-UBE2I -> 2 UBE2I (ube2ib) + monoSUMO1-K203,K486-PARP1 (parp1)
Compartment: nucleoplasm
Catalysed by: PIAS4 (pias4a), SUMO transferase activity
Where:
  monoSUMO1-K203,K486-PARP1 (parp1): with sumoylated lysine at 203, sumoylated lysine at 486
Evidence (PubMed): 19779455, 25114211, 19622798, 19596686, 23871147
Follows, from another pathway: Transfer of SUMO1 from E1 to UBE2I (UBC9) (in SUMO is transferred from E1 to E2 (UBE2I, UBC9))

Step 10: Conjugation of SUMO1 to SP100
Homologues of SP100 + SUMO1:C93-UBE2I -> UBE2I (ube2ib) + Homologues of monoSUMO1-K297-SP100
Compartment: nucleoplasm
Catalysed by: Nuclear Pore Complex (NPC) [nuclear envelope], SUMO transferase activity
Where:
  Homologues of SP100 = any of sp100.3, sp100.1
  Homologues of monoSUMO1-K297-SP100 = any of sp100.3 {sumoylated lysine at 297}, sp100.1 {sumoylated lysine at 297}
  Nuclear Pore Complex (NPC) = complex of 32 Nup107-160 complex, 8 AAAS(1-546), 16 NUP210, 8 Ghost homologue of RANBP2, 8 Ghost homologue of NUP214, 16 NUP188, 16 nup42, 8 NUP98-4, 16 Ghost homologue of POM121, 32 NDC1, 32 Nup62 Complex, 32 NUP88, 32 NUP50, 16 SEH1L-2, 32 Nup93 complex, 8 NUP153, 48 RAE1, 16 tprb
  Nup107-160 complex = complex of SEH1L-1, NUP37, NUP107, NUP43, SEC13, NUP160, NUP85, NUP98-5, NUP133
  Nup62 Complex = complex of nup62l, Ghost homologue of NUP54, Ghost homologue of NUP58
  Nup93 complex = complex of NUP35, NUP155, Ghost homologue of NUP205, NUP93
Evidence (PubMed): 15608651, 11792325, 18691969
Follows, from another pathway: Transfer of SUMO1 from E1 to UBE2I (UBC9) (in SUMO is transferred from E1 to E2 (UBE2I, UBC9))

Step 11: SUMOylation of XPC with SUMO1
XPC + SUMO1:C93-UBE2I -> UBE2I (ube2ib) + monoSUMO1-K655-XPC
Compartment: nucleoplasm
Catalysed by: SUMO1:C93-UBE2I, SUMO transferase activity (active unit: UBE2I (ube2ib))
Where:
  monoSUMO1-K655-XPC: with sumoylated lysine at 655
Evidence (PubMed): 16030353, 17693435
Follows, from another pathway: Transfer of SUMO1 from E1 to UBE2I (UBC9) (in SUMO is transferred from E1 to E2 (UBE2I, UBC9))

Step 12: PIAS4 SUMOylates RNF168 with SUMO1
RNF168 + SUMO1:C93-UBE2I -> UBE2I (ube2ib) + monoSUMO1-RNF168
Compartment: nucleoplasm
Catalysed by: PIAS4 (pias4a), SUMO transferase activity
Where:
  monoSUMO1-RNF168: with sumoylated lysine
Evidence (PubMed): 22508508
Follows, from another pathway: Transfer of SUMO1 from E1 to UBE2I (UBC9) (in SUMO is transferred from E1 to E2 (UBE2I, UBC9))

Step 13: Conjugation of SUMO2 to SP100
2 SUMO2:UBE2I + Homologues of SP100 -> 2 UBE2I (ube2ib) + Homologues of polySUMO2-K297-SP100
Compartment: nucleoplasm
Catalysed by: Nuclear Pore Complex (NPC) [nuclear envelope], SUMO transferase activity
Where:
  Homologues of polySUMO2-K297-SP100 = any of sp100.3 {sumoylated lysine at 297}, sp100.1 {sumoylated lysine at 297}
Evidence (PubMed): 15608651, 25218447

Step 14: SUMOylation of MDC1 with SUMO1
MDC1 + SUMO1:C93-UBE2I -> UBE2I (ube2ib) + monoSUMO1-K1840-MDC1
Compartment: nucleoplasm
Catalysed by: SUMO1:C93-UBE2I, SUMO transferase activity (active unit: UBE2I (ube2ib))
Where:
  monoSUMO1-K1840-MDC1: with sumoylated lysine at 1840
Evidence (PubMed): 22635276
Follows, from another pathway: Transfer of SUMO1 from E1 to UBE2I (UBC9) (in SUMO is transferred from E1 to E2 (UBE2I, UBC9))

Step 15: SMC5-SMC6 Complex SUMOylates Cohesin with SUMO1
Cohesin Complex + 2 SUMO1:C93-UBE2I -> SUMOylated Cohesin + 2 UBE2I (ube2ib)
Compartment: nucleoplasm
Catalysed by: SMC5-SMC6 Complex, SUMO transferase activity (active unit: NSMCE2)
Where:
  Cohesin Complex = complex of stag1a, SMC1A, stag2b, SMC3, rad21b(1-631)
  SUMOylated Cohesin = complex of stag1a, SMC1A, stag2b {sumoylated lysine}, SMC3, rad21b(1-631) {sumoylated lysine}
  SMC5-SMC6 Complex = complex of Ghost homologue of SMC5, nsmce4a, ndnl2(1-304), si:dkey-119f1.1, NSMCE1, NSMCE2
Evidence (PubMed): 21550342, 22751501, 16810316
Follows, from another pathway: Transfer of SUMO1 from E1 to UBE2I (UBC9) (in SUMO is transferred from E1 to E2 (UBE2I, UBC9))

Members (58): A0A8M9PST5, A0A8N7T6W3, E7F4T8, F1QXE3, X1WBY3, aaas, bmi1a, cbx2, cbx7a, cbx8a, cetn2, cetn4, ndc1, ndnl2, nsmce1, nsmce2, nsmce4a, nup107, nup133, nup153, nup155, nup160, nup188, nup210, nup35, nup37, nup42, nup43, nup50, nup62l, nup85, nup88, nup93, nup98, parp1, phc2a, phc2b, pias4a, rad21b, rae1, rnf168, rnf2, rpa1, sec13, seh1l, si:dkey-119f1.1, smc1a, smc3, sp100.1, sp100.3, stag1a, stag2b, sumo1, sumo2b, tprb, ube2ib, xpc, xrcc4